AGORA2 Klebsiella oxytoca CAV1099: Methionine and cysteine metabolism
Organism: Klebsiella oxytoca CAV1099
27 reactions and 27 genes.
Reactions are grouped by the subsystem they have in other AGORA2 strains.

reaction | equation | compartment | EC | gene rule | PMID
HKMPPI: 2-Hydroxy-3-keto-5-methylthiopentenyl-1-phosphate isomerase | 2-Hydroxy-3-keto-5-methylthiopentenyl-1-phosphate → 2,3-diketo-5-methylthio-1-phosphopentane | cytoplasm | 5.3.2.5 | Klebsiella_oxytoca_CAV1099__.RAST.CDS.1809 | -
DKMPPD3: Acireductone Synthase (Homo Sapiens) | 2,3-diketo-5-methylthio-1-phosphopentane + H2O → 1,2-Dihydroxy-5-(Methylthio)Pent-1-En-3-One + H+ + phosphate | cytoplasm | - | Klebsiella_oxytoca_CAV1099__.RAST.CDS.1809 | -
DKMPPD2: Acireductone Dixoygenase 1 (Homo Sapiens) | 1,2-Dihydroxy-5-(Methylthio)Pent-1-En-3-One + O2 → 2-keto-4-methylthiobutyrate + Formate + H+ | cytoplasm | - | Klebsiella_oxytoca_CAV1099__.RAST.CDS.1810 | -
UNK3: 2-keto-4-methylthiobutyrate transamination | 2-keto-4-methylthiobutyrate + L-glutamate → 2-Oxoglutarate + L-methionine | cytoplasm | 2.6.1.5, 2.6.1.57 | Klebsiella_oxytoca_CAV1099__.RAST.CDS.1808 | -
METAT: Methionine Adenosyltransferase | ATP + H2O + L-methionine → S-Adenosyl-L-methionine + phosphate + Diphosphate | cytoplasm | 2.5.1.6 | Klebsiella_oxytoca_CAV1099__.RAST.CDS.4424 | -
5MTHCYST: Methyltransferase | 5 Methyltetrahydropteroyltri L glutamate + S-Adenosyl-L-homocysteine + H+ ⇌ S-Adenosyl-L-methionine + Tetrahydropteroyltri L glutamate | cytoplasm | 2.1.1.- | Klebsiella_oxytoca_CAV1099__.RAST.CDS.3259 or Klebsiella_oxytoca_CAV1099__.RAST.CDS.359 | -
HCYSMT: homocysteine S-methyltransferase | S-Adenosyl-L-methionine + L-homocysteine → S-Adenosyl-L-homocysteine + H+ + L-methionine | cytoplasm | 2.1.1.10 | Klebsiella_oxytoca_CAV1099__.RAST.CDS.2320 | -
AHC: Adenosylhomocysteinase | S-Adenosyl-L-homocysteine + H2O ⇌ Adenosine + L-homocysteine | cytoplasm | 3.3.1.1 | Klebsiella_oxytoca_CAV1099__.RAST.CDS.5633 | -
CYSTS: Cystathionine Beta-Synthase | L-homocysteine + L-serine → L-cystathionine + H2O | cytoplasm | 4.2.1.22 | Klebsiella_oxytoca_CAV1099__.RAST.CDS.4328 | -
CYSTGL: Cystathionine G-Lyase | L-cystathionine + H2O → 2-Oxobutanoate + L-cysteine + Ammonium | cytoplasm | 4.4.1.1 | Klebsiella_oxytoca_CAV1099__.RAST.CDS.134 or Klebsiella_oxytoca_CAV1099__.RAST.CDS.4327 | -
SHSL4r: O-succinylhomoserine lyase (elimination), reversible | H2O + O-Succinyl-L-homoserine ⇌ 2-Oxobutanoate + H+ + Ammonium + Succinate | cytoplasm | 4.2.99.9 | Klebsiella_oxytoca_CAV1099__.RAST.CDS.3353 | -
SHSL1r: O-succinylhomoserine lyase reversible | L-cysteine + O-Succinyl-L-homoserine ⇌ L-cystathionine + H+ + Succinate | cytoplasm | 4.2.99.9 | Klebsiella_oxytoca_CAV1099__.RAST.CDS.3353 | -
CYSTL: cystathionine b-lyase | L-cystathionine + H2O → L-homocysteine + Ammonium + Pyruvate | cytoplasm | 4.4.1.8 | Klebsiella_oxytoca_CAV1099__.RAST.CDS.4309 | -
HCYSMT2: Homocysteine Methyltransferase | L-homocysteine + S-Methyl-L-methionine → H+ + 2 L-methionine | cytoplasm | 2.1.1.10 | Klebsiella_oxytoca_CAV1099__.RAST.CDS.2320 | -
METSOXR1r: L-methionine-S-oxide reductase, reversible | L-Methionine Sulfoxide + Reduced thioredoxin ⇌ H2O + L-methionine + Oxidized thioredoxin | cytoplasm | 1.8.4.13, 1.8.4.14 | Klebsiella_oxytoca_CAV1099__.RAST.CDS.2981 | -
METSr: 5-MethyltetrahydrofolateL-homocysteine S-methyltransferase | 5-Methyltetrahydrofolate + L-homocysteine ⇌ H+ + L-methionine + 5,6,7,8-Tetrahydrofolate | cytoplasm | 2.1.1.13 | Klebsiella_oxytoca_CAV1099__.RAST.CDS.3190 | -
CYSS3r: cysteine synthase (Thiosulfate) | O-Acetyl-L-serine + Reduced thioredoxin + thiosulfate(2-) ⇌ Acetate + L-cysteine + H+ + Sulfite + Oxidized thioredoxin | cytoplasm | 2.5.1.47 | Klebsiella_oxytoca_CAV1099__.RAST.CDS.5202 | -
CYSDS: Cysteine Desulfhydrase | L-cysteine + H2O → Hydrogen sulfide + Ammonium + Pyruvate | cytoplasm | 4.4.1.1 | Klebsiella_oxytoca_CAV1099__.RAST.CDS.134 or Klebsiella_oxytoca_CAV1099__.RAST.CDS.4327 or Klebsiella_oxytoca_CAV1099__.RAST.CDS.4309 | -
CYSS: cysteine synthase | O-Acetyl-L-serine + Hydrogen sulfide → Acetate + L-cysteine + H+ | cytoplasm | 2.5.1.47 | Klebsiella_oxytoca_CAV1099__.RAST.CDS.5202 or Klebsiella_oxytoca_CAV1099__.RAST.CDS.2184 or Klebsiella_oxytoca_CAV1099__.RAST.CDS.5192 | -
METB1: O-Acetyl-L-homoserine succinate-lyase (adding cysteine) | O-Acetyl-L-homoserine + L-cysteine → Acetate + L-cystathionine + H+ | cytoplasm | 2.5.1.48 | Klebsiella_oxytoca_CAV1099__.RAST.CDS.3353 | -
MTHPTGHM: 5 methyltetrahydropteroyltriglutamate homocysteine S methyltransferase | 5 Methyltetrahydropteroyltri L glutamate + L-homocysteine → L-methionine + Tetrahydropteroyltri L glutamate | cytoplasm | 2.1.1.14 | Klebsiella_oxytoca_CAV1099__.RAST.CDS.359 or Klebsiella_oxytoca_CAV1099__.RAST.CDS.3259 | -
AHCYSNS_r: S-adenosylhomocysteine nucleosidase reversible | S-Adenosyl-L-homocysteine + H2O ⇌ Adenine + S-Ribosyl-L-homocysteine | cytoplasm | 3.2.2.9 | Klebsiella_oxytoca_CAV1099__.RAST.CDS.2491 and Klebsiella_oxytoca_CAV1099__.RAST.CDS.2491 | -
RHCCE: S-ribosylhomocysteine cleavage enzyme | S-Ribosyl-L-homocysteine → 4,5-dihydroxy-2,3-pentanedione + L-homocysteine | cytoplasm | 4.4.1.21 | Klebsiella_oxytoca_CAV1099__.RAST.CDS.4866 | -
HSST: homoserine O-succinyltransferase | L-homoserine + Succinyl-CoA → CoA + O-Succinyl-L-homoserine | cytoplasm | 2.3.1.46 | Klebsiella_oxytoca_CAV1099__.RAST.CDS.3196 | -
RE3009C | Phosphoadenosine phosphosulfate + Reduced thioredoxin → 2 H+ + adenosine 3,5-bismonophosphate(4-) + Sulfite + Oxidized thioredoxin | cytoplasm | - | unknown gene and Klebsiella_oxytoca_CAV1099__.RAST.CDS.4738 | -
SERATi: Serine acetyltransferase (EC 2.3.1.30) | Acetyl-CoA + L-serine → O-Acetyl-L-serine + CoA | cytoplasm | 2.3.1.30 | Klebsiella_oxytoca_CAV1099__.RAST.CDS.2407 or Klebsiella_oxytoca_CAV1099__.RAST.CDS.3699 | -
r0060: L-Serine Ammonia-Lyase Ec:4.3.1.17 | L-serine → Ammonium + Pyruvate | cytoplasm | 4.3.1.17 | (Klebsiella_oxytoca_CAV1099__.RAST.CDS.4712 or Klebsiella_oxytoca_CAV1099__.RAST.CDS.555 or Klebsiella_oxytoca_CAV1099__.RAST.CDS.5930) and (Klebsiella_oxytoca_CAV1099__.RAST.CDS.5930 or Klebsiella_oxytoca_CAV1099__.RAST.CDS.4712 or Klebsiella_oxytoca_CAV1099__.RAST.CDS.555) | -